Methane metabolism in unclassified Marvinbryantia (metagenomic species pangenome msp_0181)
Subsystem of Gut microbiome atlas model msp_0181, a genome-scale metabolic model of unclassified Marvinbryantia (metagenomic species pangenome msp_0181). It holds 5 reactions.
The model file names no subsystems; reactions are grouped by the subsystem or pathway that their identifiers have in BiGG, VMH, KEGG or MetaCyc, so a group may be only a fragment of its pathway.

reaction | equation | compartment | EC | gene rule | PMID
rxn03644 | D-arabino-6-Phospho-hex-3-ulose <-> D-fructose-6-phosphate | cytosol | 5.-.-.- | - | -
rxn00545: ATP:D-fructose-6-phosphate 1-phosphotransferase | ATP + D-fructose-6-phosphate -> ADP + D-fructose-1,6-bisphosphate | cytosol | 2.7.1.11 | - | -
rxn00786: D-Fructose-1,6-bisphosphate D-glyceraldehyde-3-phosphate-lyase | D-fructose-1,6-bisphosphate <-> Glycerone-phosphate + Glyceraldehyde3-phosphate | cytosol | 4.1.2.13 | - | -
rxn06299: Hydrogen:(acceptor) oxidoreductase | Coenzyme F420 + H2 -> Reduced coenzyme F420 | cytosol | 1.12.98.1 | - | -
rxn07189: carbon-monoxide,water:ferredoxin oxidoreductase | H2O + CO + Oxidizedferredoxin <-> CO2 + 3 H+ + Reducedferredoxin | cytosol | 1.2.7.4 | - | -